# Secondary metabolism > terpenoids > isoprenyl diphosphate biosynthesis > geranyl diphosphate synthase complex > catalytic subunit LSU/IDS11

Organism: Brassica rapa
Source: MapMan bin assignment (PLAZA 5.0)

Genes assigned to this bin (3):
- BraA01t00198Z
- BraA07t28002Z
- BraA08t34199Z

Identifier: 9.1.3.1.1
Parent bin: Secondary metabolism > terpenoids > isoprenyl diphosphate biosynthesis > geranyl diphosphate synthase complex
